D-galactose detoxification

Organism: Triticum urartu
Source: WheataCyc enzyme list, placed on PMN pathways by enzyme name (computationally predicted pathway/genome database)

Steps:
1. α-D-galactopyranose + ATP => H+ + α-D-galactose 1-phosphate + ADP (EC 2.7.1.6; GALACTOKIN-RXN)
   enzyme: galactokinase, encoded by TuG1812G0400003566.01
2. H+ + α-D-galactose 1-phosphate + UTP => UDP-α-D-galactose + diphosphate (EC 2.7.7.10, 2.7.7.64; UTPHEXPURIDYLYLTRANS-RXN)
   enzyme: UDP-galactose pyrophosphorylase, encoded by TuG1812G0700004545.01, TuG1812G0600003263.01
3. UDP-α-D-galactose <=> UDP-α-D-glucose (EC 5.1.3.2; UDPGLUCEPIM-RXN)
   enzyme: UDP-glucose 4-epimerase, encoded by TuG1812G0600000906.01, TuG1812G0100004838.01, TuG1812G0400001914.01, TuG1812G0600002115.01, TuG1812G0200000482.01, TuG1812G0400003767.01, TuG1812G0500001373.01, TuG1812G0100001446.01, TuG1812G0500002130.01, TuG1812G0400000667.01

Genes (13): TuG1812G0400003566.01, TuG1812G0700004545.01, TuG1812G0600003263.01, TuG1812G0600000906.01, TuG1812G0100004838.01, TuG1812G0400001914.01, TuG1812G0600002115.01, TuG1812G0200000482.01, TuG1812G0400003767.01, TuG1812G0500001373.01, TuG1812G0100001446.01, TuG1812G0500002130.01, TuG1812G0400000667.01

Identifier: PWY-3821
Synonyms: UDP-D-galatose biosynthesis (from D-galactose)
Pathway class: Detoxification
Linked pathways: UDP-α-D-glucose -> UDP-α-D-xylose biosynthesis -> sucrose biosynthesis I (from photosynthesis)
Evidence in the reference record: computational

Summary (from the reference record of this pathway):
Even at low concentrations, free galactose and its derivatives are toxic to plants. This has been shown to be due to the inhibition of incorporation of glucose into cellulose, which in turns results in an inhibition of elongation of growth. However the molecular basis galactose toxicity is unclear. Feeding inhibitory concentrations of external galactose to intact roots is linked to an increase in galactose-1-phosphate but a decrease of UDP-galactose. It was shown that galactose-1-phosphate can act as a competitive inhibitor of UTP:glucose-1-phosphate uridyl transferase thereby inhibiting the formation of UDP-glucose, a precursor of cellulose biosynthesis (note that it was subsequently argued that the concentration of galactose-1-phosphate used in the experiment is unlikely to be physiological [PMID 9225860]. Other studies using galactose-resistant cell lines offered UDP-galactose as the main toxic metabolite (resistant lines were characterized by increased levels of UDP-galactose-4-epimerase). Irrespective of the exact mode of toxicity, plants must exercise a tight control over the levels of free galactose and its phosphorylated derivatives. Although galactose degradation is often understood to occur via the transfer of the UDP moiety of UDP-glucose to galactose-1-phosphate to form UDP-galactose (Leloir pathway, see galactose degradation I (Leloir pathway)), the degradation of galactose has also been shown in plants to occur via the conversion of galactose-1-phosphate to UDP-galactose by an uridyltransferase using UTP as uridine diphosphate source. The uridylation of galactose-1-phosphate is followed by the epimerization of UDP-galactose into UDP-glucose which is thought to play a central role as 'branch point' metabolite (formation of glucose-1-phosphate for energy needs, synthesis of transportable sucrose, or cell-wall synthesis in developing seedlings).
